AGORA2 Rhizobium leguminosarum bv phaseoli CCGM1: genome-scale metabolic model of Rhizobium leguminosarum bv phaseoli CCGM1 (version 2.01)
AGORA2 reconstructs the metabolism of human-associated microbes: drafts from KBase/ModelSEED refined with the DEMETER pipeline (Heinken et al. 2023, PMID 36658342).

The model has 1549 reactions, 1347 metabolites and 999 genes. Metabolites by compartment: cytosol 1117, extracellular space 115, periplasm 115.

Subsystems (reactions, genes):
- Transport, periplasmatic: 243, 0
- Glycerophospholipid metabolism: 183, 31
- Fatty acid synthesis: 153, 49
- Exchange/demand reaction: 124, 106
- Nucleotide interconversion: 58, 72
- Valine, leucine, and isoleucine metabolism: 44, 32
- Pentose phosphate pathway: 30, 44
- Lipopolysaccharide biosynthesis: 30, 11
- Arginine and proline metabolism: 28, 49
- Vitamin B12 metabolism: 27, 17
- Glycine, serine, alanine, and threonine metabolism: 27, 41
- Glycolysis/gluconeogenesis: 25, 42
- Cell wall biosynthesis: 24, 22
- Folate metabolism: 22, 26
- Reactions with no subsystem: 22, 24
- Citric acid cycle: 21, 19
- Methionine and cysteine metabolism: 21, 20
- Glyoxylate and dicarboxylate metabolism: 18, 27
- Peptide metabolism: 18, 4
- Pyrimidine catabolism: 18, 14
- Ubiquinone and other terpenoid-quinone biosynthesis: 17, 5
- NAD metabolism: 17, 18
- Histidine metabolism: 17, 31
- Terpenoid backbone biosynthesis: 17, 8
- Fructose and mannose metabolism: 17, 18
- Pyruvate metabolism: 15, 39
- Starch and sucrose metabolism: 15, 15
- Phenylalanine metabolism: 15, 19
- Purine catabolism: 14, 16
- Lysine metabolism: 14, 8
- Aminosugar metabolism: 13, 29
- Vitamin B6 metabolism: 12, 8
- Vitamin B2 metabolism: 12, 13
- Purine synthesis: 11, 13
- Inositol phosphate metabolism: 10, 15
- Propanoate metabolism: 10, 14
- Glutamate metabolism: 10, 13
- Tryptophan metabolism: 10, 12
- CoA synthesis: 10, 10
- Thiamine metabolism: 10, 10
- Tyrosine metabolism: 9, 19
- Fatty acid oxidation: 9, 12
- Alanine and aspartate metabolism: 9, 24
- Pyrimidine synthesis: 9, 15
- Butanoate metabolism: 8, 10
- Glutathione metabolism: 8, 10
- Urea cycle: 8, 9
- Heme synthesis: 8, 7
- Pentose and glucuronate interconversions: 8, 10
- Sulfur metabolism: 6, 9
- Benzoate degradation: 5, 12
- Plant polysaccharide degradation: 5, 6
- Galactose metabolism: 5, 20
- Unassigned: 5, 5
- Ascorbate and aldarate metabolism: 4, 3
- Beta-alanine metabolism: 4, 13
- Nucleotide salvage pathway: 4, 5
- Cholesterol metabolism: 4, 3
- Naphthalene degradation: 3, 2
- ROS detoxification: 3, 4
- Polycyclic aromatic hydrocarbon degradation: 2, 2
- Aminobenzoate degradation: 2, 3
- Biotin metabolism: 2, 5
- Transport, extracellular: 2, 1
- Nucleotide sugar metabolism: 2, 3
- Tetrahydrobiopterin metabolism: 2, 2
- Drug metabolism: 2, 0
- Nitrogen metabolism: 2, 6
- Carbon fixation pathways in prokaryotes: 1, 3
- tRNA Charging: 1, 1
- Miscellaneous: 1, 3
- Biosynthesis of siderophore group nonribosomal peptides: 1, 6
- Squalene and cholesterol synthesis: 1, 1
- Oxidative phosphorylation: 1, 1
- Others: 1, 2